TRNA-queuosine biosynthesis in Nitratiruptor tergarcus DSM 16512

Class: tRNA modification. Proteins placed by automatic annotation (unreviewed entries).

Member: preQ1 synthase (EC 1.7.1.13). Genes: queF (SAMN05660197_0446, A0A1W1WR54)
  7-aminomethyl-7-carbaguanine + 2 NADP(+) = 7-cyano-7-carbaguanine + 2 NADPH + 3 H(+) [RHEA:13409]
Member: tRNA-guanosine(34) preQ1 transglycosylase (EC 2.4.2.29). Genes: tgt (SAMN05660197_1687, A0A1W1WUI6)
  7-aminomethyl-7-carbaguanine + guanosine(34) in tRNA = 7-aminomethyl-7-carbaguanosine(34) in tRNA + guanine [RHEA:24104]
Member: S-adenosylmethionine:tRNA ribosyltransferase-isomerase (EC 2.4.99.17). Genes: queA (SAMN05660197_1199, A0A1W1WT64)
  7-aminomethyl-7-carbaguanosine(34) in tRNA + S-adenosyl-L-methionine = epoxyqueuosine(34) in tRNA + adenine + L-methionine + 2 H(+) [RHEA:32155]
Member: epoxyqueuosine reductase (EC 1.17.99.6). Genes: queH (SAMN05660197_1023, A0A1W1WSE5)
  epoxyqueuosine(34) in tRNA + AH2 = queuosine(34) in tRNA + A + H2O [RHEA:32159]
